Glycolysis in Zygosaccharomyces mellis

Class: Carbohydrate degradation. Proteins placed by automatic annotation (unreviewed entries).

Sub-pathway: D-glyceraldehyde 3-phosphate and glycerone phosphate from D-glucose
Step 1 of 4: hexokinase (EC 2.7.1.1). Genes: HXK1 (ZYGM_003199, A0A4C2EE24)
  a D-hexose + ATP = a D-hexose 6-phosphate + ADP + H(+) [RHEA:22740]
  D-fructose + ATP = D-fructose 6-phosphate + ADP + H(+) [RHEA:16125]
Step 2 of 4: glucose-6-phosphate isomerase (EC 5.3.1.9). Genes: PGI1 (ZYGM_001385, A0A4C2EB01)
  alpha-D-glucose 6-phosphate = beta-D-fructose 6-phosphate [RHEA:11816]
Step 3 of 4: 6-phosphofructokinase (EC 2.7.1.11). Genes: PFK1 (ZYGM_004885, A0A4C2DZF5), PFK2 (ZYGM_004803, A0A4C2E4T1)
  beta-D-fructose 6-phosphate + ATP = beta-D-fructose 1,6-bisphosphate + ADP + H(+) [RHEA:16109]
Step 4 of 4: fructose-bisphosphate aldolase (EC 4.1.2.13). Genes: FBA1 (ZYGM_001785, A0A4C2E8X9)
  beta-D-fructose 1,6-bisphosphate = D-glyceraldehyde 3-phosphate + dihydroxyacetone phosphate [RHEA:14729]

Sub-pathway: D-glyceraldehyde 3-phosphate from glycerone phosphate
Step 1 of 1: triose-phosphate isomerase (EC 5.3.1.1). Genes: TPI1 (ZYGM_004400, A0A4C2E759)
  D-glyceraldehyde 3-phosphate = dihydroxyacetone phosphate [RHEA:18585]

Sub-pathway: pyruvate from D-glyceraldehyde 3-phosphate
Step 1 of 5: glyceraldehyde-3-phosphate dehydrogenase (phosphorylating) (EC 1.2.1.12); glyceraldehyde-3-phosphate dehydrogenase (NAD(P)(+)) (phosphorylating) (EC 1.2.1.59). Genes: GLYCERALDEHYDE3PHOSPHATE (ZYGM_004504, A0A4C2E3A3)
  D-glyceraldehyde 3-phosphate + phosphate + NAD(+) = (2R)-3-phospho-glyceroyl phosphate + NADH + H(+) [RHEA:10300]
Step 3 of 5: phosphoglycerate mutase (2,3-diphosphoglycerate-dependent) (EC 5.4.2.11); phosphoglycerate mutase (2,3-diphosphoglycerate-independent) (EC 5.4.2.12). Genes: GPM3 (ZYGM_000652, A0A4C2E2W7), GPM1 (ZYGM_003183, A0A4C2E9Y4)
  (2R)-2-phosphoglycerate = (2R)-3-phosphoglycerate [RHEA:15901]
Step 4 of 5: phosphopyruvate hydratase (EC 4.2.1.11). Genes: ENO1 (ZYGM_002061, A0A4C2E6D8)
  (2R)-2-phosphoglycerate = phosphoenolpyruvate + H2O [RHEA:10164]
Step 5 of 5: pyruvate kinase (EC 2.7.1.40). Genes: PYK1 (ZYGM_003437, A0A4C2E1H9)
  pyruvate + ATP = phosphoenolpyruvate + ADP + H(+) [RHEA:18157]

Not placed at a step:
Other members. Genes: ZYGM_001439 (A0A4C2E3F4), ZYGM_000451 (A0A4C2E6F5), GLK1 (ZYGM_003200, A0A4C2E7I2)
